Fatty acid biosynthesis in Sphingomonas ginkgonis

Class: Lipid metabolism. Proteins placed by automatic annotation (unreviewed entries).

Member: enoyl-[acyl-carrier-protein] reductase (NADH) (EC 1.3.1.9). Genes: fabI (HMF7854_14810, A0A429VDN1)
  a 2,3-saturated acyl-[ACP] + NAD(+) = a (2E)-enoyl-[ACP] + NADH + H(+) [RHEA:10240]
Member: beta-ketoacyl-[acyl-carrier-protein] synthase III (EC 2.3.1.180). Genes: fabH (HMF7854_00210, A0A3R9YGI9)
  malonyl-[ACP] + acetyl-CoA + H(+) = 3-oxobutanoyl-[ACP] + CO2 + CoA [RHEA:12080]
Member: 3-oxoacyl-[acyl-carrier-protein] reductase (EC 1.1.1.100). Genes: fabG (HMF7854_13675, A0A429VE77)
  a (3R)-hydroxyacyl-[ACP] + NADP(+) = a 3-oxoacyl-[ACP] + NADPH + H(+) [RHEA:17397]
Member: beta-ketoacyl-[acyl-carrier-protein] synthase I (EC 2.3.1.41); beta-ketoacyl-[acyl-carrier-protein] synthase II (EC 2.3.1.179). Genes: fabF (HMF7854_06120, A0A429V8Z4)
  a fatty acyl-[ACP] + malonyl-[ACP] + H(+) = a 3-oxoacyl-[ACP] + holo-[ACP] + CO2 [RHEA:22836]
  (9Z)-hexadecenoyl-[ACP] + malonyl-[ACP] + H(+) = 3-oxo-(11Z)-octadecenoyl-[ACP] + holo-[ACP] + CO2 [RHEA:55040]
Other members. Genes: accB (HMF7854_05170, A0A429V8J9), acpP (HMF7854_06115, A0A429V8Z8)
